Organism: Amaranthus hypochondriacus
Source: PlantRegMap
Method: promoter scan with the factor's binding motif, no further support

Genes with the motif in their promoter (137):
AHYPO_000351 AHYPO_000762 AHYPO_001272 AHYPO_001440 AHYPO_001542 AHYPO_001658 AHYPO_002048 AHYPO_002109 AHYPO_002267 AHYPO_002453 AHYPO_002568 AHYPO_002605 AHYPO_002971 AHYPO_003167 AHYPO_003271 AHYPO_003416 AHYPO_003750 AHYPO_003847 AHYPO_003913 AHYPO_003950 AHYPO_003964 AHYPO_004080 AHYPO_004260 AHYPO_004475 AHYPO_004519
AHYPO_004626 AHYPO_004721 AHYPO_005326 AHYPO_005396 AHYPO_005467 AHYPO_005695 AHYPO_006264 AHYPO_006387 AHYPO_006925 AHYPO_007315 AHYPO_007406 AHYPO_007420 AHYPO_007432 AHYPO_007495 AHYPO_007506 AHYPO_007560 AHYPO_007810 AHYPO_008091 AHYPO_008119 AHYPO_008249 AHYPO_008718 AHYPO_009064 AHYPO_009150 AHYPO_009321 AHYPO_009481
AHYPO_009724 AHYPO_009786 AHYPO_009856 AHYPO_009896 AHYPO_009942 AHYPO_010346 AHYPO_010561 AHYPO_010757 AHYPO_010780 AHYPO_010938 AHYPO_010944 AHYPO_011090 AHYPO_011100 AHYPO_011104 AHYPO_011256 AHYPO_011295 AHYPO_011406 AHYPO_011466 AHYPO_011913 AHYPO_011962 AHYPO_012046 AHYPO_012162 AHYPO_012366 AHYPO_012413 AHYPO_012587
AHYPO_012589 AHYPO_012639 AHYPO_012706 AHYPO_012872 AHYPO_013205 AHYPO_013476 AHYPO_013567 AHYPO_013703 AHYPO_014292 AHYPO_014298 AHYPO_014388 AHYPO_014444 AHYPO_014445 AHYPO_014462 AHYPO_014625 AHYPO_015066 AHYPO_015308 AHYPO_015412 AHYPO_015705 AHYPO_015707 AHYPO_015763 AHYPO_015777 AHYPO_015780 AHYPO_016074 AHYPO_016220
AHYPO_016258 AHYPO_016441 AHYPO_016469 AHYPO_016525 AHYPO_016647 AHYPO_016726 AHYPO_017234 AHYPO_017631 AHYPO_017736 AHYPO_017799 AHYPO_018154 AHYPO_018163 AHYPO_018286 AHYPO_018376 AHYPO_018964 AHYPO_019808 AHYPO_019812 AHYPO_019830 AHYPO_019843 AHYPO_019873 AHYPO_019882 AHYPO_019893 AHYPO_020357 AHYPO_020531 AHYPO_020551
AHYPO_020800 AHYPO_020958 AHYPO_021210 AHYPO_021344 AHYPO_021480 AHYPO_021678 AHYPO_021869 AHYPO_022124 AHYPO_022132 AHYPO_022531 AHYPO_022601 AHYPO_022690

Regulon: AHYPO_018354 targets
